MapMan bin: Lipid metabolism > fatty acid metabolism > endoplasmic reticulum-localized fatty acid elongase (FAE) system > fatty acid elongation complex > condensing enzyme activities > condensing enzyme (ELO)
Species: Glycine max
Database: MapMan bin assignment (MapMan store resource 533)
Identifier: 5.1.6.1.1.2
Parent bin: Lipid metabolism > fatty acid metabolism > endoplasmic reticulum-localized fatty acid elongase (FAE) system > fatty acid elongation complex > condensing enzyme activities

Genes assigned to this bin (5):
LOC100782066, LOC100787513, LOC100790930, LOC100806377, LOC121173729
